UDP-alpha-D-glucuronate biosynthesis in Erythrobacter mangrovi

Class: Nucleotide-sugar biosynthesis. Proteins placed by automatic annotation (unreviewed entries).

Sub-pathway: UDP-alpha-D-glucuronate from UDP-alpha-D-glucose
Step 1 of 1: UDP-glucose 6-dehydrogenase (EC 1.1.1.22). Genes: HQR01_11075 (A0A7D3XAK5)
  UDP-alpha-D-glucose + 2 NAD(+) + H2O = UDP-alpha-D-glucuronate + 2 NADH + 3 H(+) [RHEA:23596]
